Clusters of the STRING functional association network
Organism: Acinetobacter pittii PHEA-2

Mixed, incl. Glycosyl transferase 4-like, and NodB homology domain: lpsE, lpsC, icaB, ADY82952.1, ADY82953.1, ADY82954.1
Mostly uncharacterized, incl. Ion channel, and O-Antigen ligase: ADY80840.1, citN, ADY81092.1, ADY81094.1, nodS, ADY81096.1, ADY81730.1, ADY82847.1, ADY83232.1, ADY83344.1, mecR, ydhM, ADY83351.1, ADY83352.1, ADY83353.1, ADY83355.1
Mostly uncharacterized, incl. O-Antigen ligase, and Citrate transport: citN, ADY81092.1, ADY81094.1, nodS, ADY81096.1, ADY81730.1, ADY82847.1, ADY83232.1, ADY83344.1, mecR, ydhM
Mixed, incl. O-Antigen ligase, and Deacetylase activity: ADY81092.1, ADY81094.1, nodS, ADY81096.1, ADY82847.1, ADY83232.1
Mixed, incl. Ion channel, and Sodium:solute symporter family: ADY80840.1, ADY83351.1, ADY83352.1, ADY83353.1, ADY83355.1
Mostly uncharacterized, incl. Porin activity, and Alpha/beta hydrolase fold: ADY80848.1, lip1, ADY80936.1, ADY80937.1, ADY81283.1, ADY81284.1, ADY81617.1, ADY81618.1, ADY81619.1, porB, ADY81819.1, tolC-2, ADY81821.1, ADY81822.1, preP2, ADY81988.1, ADY81989.1, ADY81990.1, ADY82172.1, ADY82202.1, ADY82204.1, ytfM, ADY82239.1, ADY82254.1, ADY82255.1, ADY82523.1, ADY82524.1, ADY82592.1, ADY82702.1, ADY82791.1, ADY82811.1, iga-2, ADY83035.1, ADY83094.1, ADY83095.1, ADY83096.1, ADY83189.1, ADY83190.1, lifO, lip, ADY83370.1, tsx, ADY83441.1, ADY83500.1, ADY83518.1, ADY83541.1, fbh1, ADY83876.1, ADY83942.1, ADY83948.1, ADY83989.1, ADY84107.1, ADY84108.1, vacJ, ADY84126.1, ADY84127.1, ADY84128.1
Mostly uncharacterized, incl. Porin activity, and Alpha/beta hydrolase fold: ADY80848.1, lip1, ADY81283.1, ADY81284.1, ADY81617.1, ADY81618.1, ADY81619.1, porB, ADY81819.1, tolC-2, ADY81821.1, ADY81822.1, ADY82172.1, ADY82202.1, ADY82204.1, ytfM, ADY82239.1, ADY82254.1, ADY82255.1, ADY82523.1, ADY82524.1, ADY82592.1, ADY82702.1, ADY82791.1, ADY82811.1, iga-2, ADY83035.1, ADY83094.1, ADY83095.1, ADY83096.1, ADY83189.1, ADY83190.1, lifO, lip, ADY83370.1, tsx, ADY83441.1, ADY83500.1, ADY83518.1, ADY83541.1, fbh1, ADY83876.1, ADY83942.1, ADY83948.1, ADY83989.1, ADY84107.1, ADY84108.1, vacJ, ADY84126.1, ADY84127.1, ADY84128.1
Mixed, incl. Porin activity, and Alpha/beta hydrolase fold: ADY80848.1, lip1, ADY81617.1, ADY81618.1, ADY81619.1, porB, ADY81819.1, tolC-2, ADY81821.1, ADY81822.1, ADY82202.1, ADY82204.1, ytfM, ADY82239.1, ADY82254.1, ADY82255.1, ADY82592.1, ADY82702.1, ADY82791.1, ADY82811.1, iga-2, ADY83094.1, ADY83095.1, ADY83096.1, ADY83189.1, ADY83190.1, lifO, lip, ADY83370.1, tsx, ADY83441.1, ADY83500.1, ADY83518.1, ADY83541.1, fbh1, ADY83876.1, ADY83942.1, ADY83948.1, ADY83989.1, ADY84107.1, ADY84108.1, vacJ, ADY84126.1, ADY84127.1, ADY84128.1
Mostly uncharacterized, incl. TAM protein secretion complex, and RDD family: ADY80848.1, lip1, ADY81617.1, ADY81618.1, ADY81619.1, ADY82202.1, ADY82204.1, ytfM, ADY82239.1, ADY82254.1, ADY82255.1, ADY82592.1, ADY82811.1, iga-2, ADY83189.1, ADY83190.1, ADY83370.1, ADY83441.1, ADY83541.1, fbh1, ADY83876.1, ADY83942.1, ADY84107.1, ADY84108.1
Mixed, incl. Lysine methyltransferase, and OBG-type guanine nucleotide-binding (G) domain: pth, ychF, gidB, prmB, hemK, prfA, gidA, yhbZ, mnmE, rsfS
Mostly uncharacterized, incl. TAM protein secretion complex, and RDD family: ADY80848.1, lip1, ADY82202.1, ADY82204.1, ytfM, ADY82239.1, ADY82592.1, ADY82811.1, iga-2, ADY83189.1, ADY83190.1, ADY83370.1, ADY83441.1, ADY83541.1, fbh1, ADY83876.1, ADY83942.1
Mostly uncharacterized, incl. RDD family, and AAA domain: ADY82239.1, ADY82592.1, ADY82811.1, iga-2, ADY83189.1, ADY83190.1, ADY83370.1, ADY83441.1, ADY83541.1, fbh1, ADY83876.1, ADY83942.1
Mixed, incl. RDD family, and SPOR domain: ADY82239.1, ADY82592.1, iga-2, ADY83441.1, ADY83541.1, ADY83942.1
GTP binding domain, and rRNA (guanine-N7)-methylation: gidB, gidA, yhbZ, mnmE, rsfS
Mixed, incl. Porin activity, and Alpha/beta hydrolase fold: porB, ADY81819.1, tolC-2, ADY81821.1, ADY81822.1, ADY82702.1, ADY82791.1, lifO, lip, tsx, ADY83500.1, ADY83518.1, ADY83948.1, ADY83989.1, vacJ, ADY84126.1, ADY84127.1, ADY84128.1
Mixed, incl. Alpha/beta hydrolase fold, and Peptidase C39 family: ADY81819.1, tolC-2, ADY81821.1, ADY81822.1, lifO, lip, ADY83500.1, ADY83948.1, ADY83989.1, ADY84126.1, ADY84127.1, ADY84128.1
Mixed, incl. Peptidase C39 family, and Outer membrane protein transport protein (OMPP1/FadL/TodX): ADY83948.1, ADY83989.1, ADY84126.1, ADY84127.1, ADY84128.1
Lysine methyltransferase, and RF-1 domain: pth, ychF, prmB, hemK, prfA
Mixed, incl. YgfB-like, and SCP2 sterol-binding domain superfamily: ADY82746.1, ADY82747.1, ADY82749.1, ADY82751.1, yeeF
Blockage of phagosome acidification, and DUF218 domain: pldB, ADY82104.1, ptpA, ADY82111.1, ptp
Response to zinc ion, and Zinc ion transport: znuB, znuC, zur, znuA, atpI
Mixed, incl. Peptidase S49, and External side of plasma membrane: ADY81144.1, ADY82510.1, ADY82630.1, nhaA, ADY82657.1, ADY83293.1, ADY83294.1
Exodeoxyribonuclease V activity: ADY83850.1, recC, recC2, recB, recD
Mixed, incl. Glyoxylate and dicarboxylate metabolism, and Toxin metabolic process: ADY80678.1, yhaE, ADY82326.1, tkrA, ADY82328.1, ADY82329.1, ADY82331.1, ADY82333.1, ADY82334.1, ADY82335.1, ADY82337.1, ADY82338.1, glxK, hyi
Mixed, incl. Regulation of signaling, and Gram-negative-bacterium-type cell wall: ADY82333.1, ADY82334.1, ADY82335.1, ADY82337.1, ADY82338.1
Mixed, incl. Peptidyl-tyrosine modification, and Xylose isomerase-like TIM barrel: ADY80678.1, yhaE, tkrA, glxK, hyi
Gamma carbonic anhydrase-like, and NUDIX domain: ADY84132.1, nudL, ADY84134.1, rsmJ, ADY84137.1
Mixed, incl. RNA helicase activity, and RNA phosphodiester bond hydrolysis, exonucleolytic: ycbY, hrpA, rnd, ppiB, rhlB, rnr, deaD, yjjK, wrn, rph, fklB, fkpA, pnp
Mixed, incl. Lipopolysaccharide biosynthesis, and Membrane assembly: lolB, comL, omlA, htrB, kdsD, kdsC, ADY81109.1, lptA, ADY81111.1, ADY81117.1, ADY81118.1, surA, ostA, ADY81524.1, mpg1, soj, spoOJ, ADY81529.1, exbD, msbA, lpxK, kdsB, ycfH, ADY81537.1, ADY81538.1, xcpV, xcpW, xcpX, ung, hibch, yfhC, ADY81546.1, cmk, rpsA, ADY81550.1, lpxB, kdsA, lpxA2, lpxD, yaeT, lpxH, htrB-2, lolD, lolC, lolA, kdtA, lpxC, ADY83478.1, ADY83727.1, ADY83728.1, htrB-3, ire-1
Lipopolysaccharide biosynthesis, and Membrane assembly: lolB, comL, omlA, htrB, kdsD, kdsC, ADY81109.1, lptA, ADY81111.1, ADY81117.1, ADY81118.1, lpxK, kdsB, lpxB, kdsA, lpxA2, lpxD, yaeT, lpxH, htrB-2, lolD, lolC, lolA, kdtA, lpxC, ADY83478.1, ADY83727.1, ADY83728.1, htrB-3, ire-1
Lipopolysaccharide biosynthesis, and Lipopolysaccharide transport: htrB, kdsD, kdsC, ADY81109.1, lptA, ADY81111.1, ADY81117.1, ADY81118.1, lpxK, kdsB, lpxB, kdsA, lpxA2, lpxD, lpxH, htrB-2, kdtA, lpxC, ADY83727.1, ADY83728.1, htrB-3
Lipopolysaccharide biosynthesis: kdsD, kdsC, lpxK, kdsB, lpxB, kdsA, lpxA2, lpxD, lpxH, kdtA, lpxC
Lipid A biosynthesis, and Lipopolysaccharide biosynthesis: lpxK, kdsB, lpxA2, lpxD, kdtA, lpxC
RNA phosphodiester bond hydrolysis, exonucleolytic, and RNA helicase activity: hrpA, rnd, ppiB, rnr, deaD, wrn, rph
Lipopolysaccharide transport: ADY81109.1, lptA, ADY81111.1, ADY83727.1, ADY83728.1
Protein insertion into membrane: comL, omlA, yaeT, ADY83478.1, ire-1
Mixed, incl. Pilin-like, and Gram-negative-bacterium-type cell outer membrane assembly: surA, ostA, ADY81524.1, mpg1, soj, spoOJ, ADY81529.1, exbD, msbA, ycfH, ADY81537.1, ADY81538.1, xcpV, xcpW, xcpX, ung, hibch, yfhC, ADY81546.1, cmk, rpsA, ADY81550.1
Mixed, incl. Pilin-like, and TatD related DNase: ycfH, ADY81537.1, ADY81538.1, xcpV, xcpW, xcpX, ung, hibch, yfhC, ADY81546.1, cmk, rpsA, ADY81550.1
Mixed, incl. Cytosolic ribosome, and Adenosine to inosine editing: ung, hibch, yfhC, ADY81546.1, cmk, rpsA
Pilin-like: ADY81537.1, ADY81538.1, xcpV, xcpW, xcpX
